MapMan bin: Cell wall organisation > Casparian strip formation
Species: Triticum turgidum
Database: MapMan bin assignment (PLAZA 5.0)
Identifier: 21.10
Parent bin: Cell wall organisation
Child terms with annotated genes: Cell wall organisation > Casparian strip formation > regulatory protein (MYB36) (2); Cell wall organisation > Casparian strip formation > lignin polymerization scaffold protein (CASP) (4)

Cell wall organisation > Casparian strip formation > regulatory protein (MYB36) (2):
TdMYB1B127, TdMYB6B214

Cell wall organisation > Casparian strip formation > lignin polymerization scaffold protein (CASP) (4):
TRITD2Av1G226550 TRITD2Bv1G188660 TRITD7Av1G174230 TRITD7Bv1G131120
